Glutathione biosynthesis in Rhizobium rosettiformans

Class: Sulfur metabolism. Proteins placed by automatic annotation (unreviewed entries).

Sub-pathway: glutathione from L-cysteine and L-glutamate
Step 2 of 2: glutathione synthase (EC 6.3.2.3). Genes: gshB (HNR26_002216, A0A7W8MDE2)
  gamma-L-glutamyl-L-cysteine + glycine + ATP = glutathione + ADP + phosphate + H(+) [RHEA:13557]
